A KEGG organism pathway
Organism: Lactobacillus taiwanensis (Prokaryotes > Bacteria > Bacilli > Lactobacillus)
Genes are placed on KEGG's reference pathway by orthology. The organism may not use every step.

## Reactions
- 5-Oxopentanoate <=> Glutarate. 5-Oxopentanoate + NAD+ + H2O <=> Glutarate + NADH + H+ (R02401, EC 1.2.1.20). Catalysed by succinate-semialdehyde dehydrogenase / glutarate-semialdehyde dehydrogenase: H1A07_07910.
- Acetoacetyl-CoA => Acetyl-CoA. 2 Acetyl-CoA <=> CoA + Acetoacetyl-CoA (R00238, EC 2.3.1.9). Catalysed by acetyl-CoA C-acetyltransferase: H1A07_06905.

Name of this pathway: Lysine degradation - Lactobacillus taiwanensis
KEGG pathway lta00310
Class: Metabolism > Amino acid metabolism
